Glycerophospholipid metabolism in Aerococcus sanguinicola

Class: Membrane lipid metabolism. Proteins placed by automatic annotation (unreviewed entries).

Member: glycerol-3-phosphate dehydrogenase [NAD(P)(+)] (EC 1.1.1.94); glycerol-3-phosphate dehydrogenase (NAD(+)) (EC 1.1.1.8). Genes: gpsA (AWM72_05760, A0A120I9A5)
  sn-glycerol 3-phosphate + NAD(+) = dihydroxyacetone phosphate + NADH + H(+) [RHEA:11092]
  sn-glycerol 3-phosphate + NADP(+) = dihydroxyacetone phosphate + NADPH + H(+) [RHEA:11096]
